# Propanoate metabolism - Glutamicibacter creatinolyticus
KEGG pathway gcr00640
Organism: Glutamicibacter creatinolyticus (Prokaryotes > Bacteria > Actinomycetota > Glutamicibacter)
Projected from a reference pathway through KEGG orthologs, so not all of it need apply to this organism.
Class: Metabolism > Carbohydrate metabolism

## Reactions
- Propanoyl-CoA <=> Propenoyl-CoA. Propanoyl-CoA + Oxygen <=> Propenoyl-CoA + Hydrogen peroxide (R12356, EC 1.3.3.6). Catalysed by acyl-CoA oxidase: GcLGCM259_1388.
- 3-Oxopropanoate => Acetyl-CoA. 3-Oxopropanoate + CoA + NAD+ <=> Acetyl-CoA + CO2 + NADH + H+ (R00705, EC 1.2.1.18, 1.2.1.27). Catalysed by malonate-semialdehyde dehydrogenase (acetylating) / methylmalonate-semialdehyde dehydrogenase: mmsA (GcLGCM259_2318).
- 3-Oxopropanoate => Acetyl-CoA. 3-Oxopropanoate + CoA + NADP+ <=> Acetyl-CoA + CO2 + NADPH + H+ (R00706, EC 1.2.1.18). Catalysed by malonate-semialdehyde dehydrogenase (acetylating) / methylmalonate-semialdehyde dehydrogenase: mmsA.
- Propanoyl-CoA => (S)-Methylmalonyl-CoA. ATP + Propanoyl-CoA + HCO3- <=> ADP + Orthophosphate + (S)-Methylmalonyl-CoA (R01859, EC 6.4.1.3). Catalysed by acetyl-CoA/propionyl-CoA/long-chain acyl-CoA carboxylase, biotin carboxylase, biotin carboxyl carrier protein: GcLGCM259_0659; propionyl-CoA/long-chain acyl-CoA carboxylase carboxyl transferase subunit: GcLGCM259_0675.
- Oxaloacetate + Propanoyl-CoA <=> 2-Methylcitrate. 2-Methylcitrate + CoA <=> Propanoyl-CoA + Oxaloacetate + H2O (R00931, EC 2.3.3.5). Catalysed by 2-methylcitrate synthase: GcLGCM259_0954.
- 2-Methylcitrate => (Z)-But-2-ene-1,2,3-tricarboxylate. 2-Methylcitrate <=> (Z)-But-2-ene-1,2,3-tricarboxylate + H2O (R04424, EC 4.2.1.79). Catalysed by 2-methylcitrate dehydratase: prpD (GcLGCM259_0956).
- (Z)-But-2-ene-1,2,3-tricarboxylate <=> (2S,3R)-3-Hydroxybutane-1,2,3-tricarboxylate. (2S,3R)-3-Hydroxybutane-1,2,3-tricarboxylate <=> (Z)-But-2-ene-1,2,3-tricarboxylate + H2O (R04425, EC 4.2.1.99). Catalysed by aconitate hydratase A / 2-methylisocitrate dehydratase: acnA (GcLGCM259_1774).
- (2S,3R)-3-Hydroxybutane-1,2,3-tricarboxylate <=> Succinate. (2S,3R)-3-Hydroxybutane-1,2,3-tricarboxylate <=> Pyruvate + Succinate (R00409, EC 4.1.3.30). Catalysed by isocitrate/methylisocitrate lyase: icl (GcLGCM259_0286); methylisocitrate lyase: prpB (GcLGCM259_0955).
- Propanoyl-CoA <=> Propionyladenylate. Propionyladenylate + CoA <=> AMP + Propanoyl-CoA (R00926, EC 6.2.1.1, 6.2.1.17). Catalysed by acetyl-CoA synthetase: acs (GcLGCM259_0223), GcLGCM259_1263, GcLGCM259_1265, GcLGCM259_2237; propionyl-CoA synthetase: GcLGCM259_0958.
- Propionyladenylate <=> Propanoate. ATP + Propanoate <=> Diphosphate + Propionyladenylate (R01354, EC 6.2.1.1, 6.2.1.17). Catalysed by acetyl-CoA synthetase: acs, GcLGCM259_1263, GcLGCM259_1265, GcLGCM259_2237; propionyl-CoA synthetase: GcLGCM259_0958.
- Thiamin diphosphate + 2-Oxobutanoate => 2-(alpha-Hydroxypropyl)thiamine diphosphate. 2-Oxobutanoate + Thiamin diphosphate <=> 2-(alpha-Hydroxypropyl)thiamine diphosphate + CO2 (R10996, EC 1.2.4.4). Catalysed by 2-oxoisovalerate dehydrogenase E1 component subunit alpha: pdhA (GcLGCM259_0778), GcLGCM259_2169, GcLGCM259_2520; 2-oxoisovalerate dehydrogenase E1 component subunit beta: GcLGCM259_0779, GcLGCM259_2168, GcLGCM259_2519.
- 2-(alpha-Hydroxypropyl)thiamine diphosphate + Enzyme N6-(lipoyl)lysine <=> Enzyme N6-(S-propyldihydrolipoyl)lysine + Thiamin diphosphate (R10997, EC 1.2.4.4). Catalysed by 2-oxoisovalerate dehydrogenase E1 component subunit alpha: pdhA, GcLGCM259_2169, GcLGCM259_2520; 2-oxoisovalerate dehydrogenase E1 component subunit beta: GcLGCM259_0779, GcLGCM259_2168, GcLGCM259_2519.
- Enzyme N6-(S-propyldihydrolipoyl)lysine => Enzyme N6-(dihydrolipoyl)lysine + Propanoyl-CoA. Propanoyl-CoA + Enzyme N6-(dihydrolipoyl)lysine <=> CoA + Enzyme N6-(S-propyldihydrolipoyl)lysine (R10998, EC 2.3.1.168). Catalysed by 2-oxoisovalerate dehydrogenase E2 component (dihydrolipoyl transacylase): pdhC (GcLGCM259_0780), GcLGCM259_2167, GcLGCM259_2518.
- Enzyme N6-(dihydrolipoyl)lysine => Enzyme N6-(lipoyl)lysine. Enzyme N6-(dihydrolipoyl)lysine + NAD+ <=> Enzyme N6-(lipoyl)lysine + NADH + H+ (R07618, EC 1.8.1.4). Catalysed by dihydrolipoyl dehydrogenase: lpdA (GcLGCM259_1815).
- beta-Alanine <=> 3-Oxopropanoate. beta-Alanine + 2-Oxoglutarate <=> 3-Oxopropanoate + L-Glutamate (R00908, EC 2.6.1.19). Catalysed by 4-aminobutyrate aminotransferase / (S)-3-amino-2-methylpropionate transaminase / 5-aminovalerate transaminase: GcLGCM259_0487, gabT (GcLGCM259_2149).
- Acetyl-CoA => Malonyl-CoA. ATP + Acetyl-CoA + HCO3- <=> ADP + Orthophosphate + Malonyl-CoA (R00742, EC 6.4.1.2). Catalysed by acetyl-CoA/propionyl-CoA/long-chain acyl-CoA carboxylase, biotin carboxylase, biotin carboxyl carrier protein: GcLGCM259_0659.
- (S)-Methylmalonate semialdehyde => Propanoyl-CoA. (S)-Methylmalonate semialdehyde + CoA + NAD+ <=> Propanoyl-CoA + CO2 + NADH + H+ (R00935, EC 1.2.1.27). Catalysed by malonate-semialdehyde dehydrogenase (acetylating) / methylmalonate-semialdehyde dehydrogenase: mmsA.
- Succinate <=> Succinyl-CoA. ATP + Succinate + CoA <=> ADP + Orthophosphate + Succinyl-CoA (R00405, EC 6.2.1.5). Catalysed by succinyl-CoA synthetase alpha subunit: sucD (GcLGCM259_0475); succinyl-CoA synthetase beta subunit: sucC (GcLGCM259_0474).
